EHD3: predicted functional interactions
Reactome functional interaction network. Organism: Homo sapiens.

- EHD3 has a predicted functional interaction (classifier score) with ANKFY1 (0.89), EHD1 (0.97), EHD2 (0.95), EHD4 (0.98).